Glycosylphosphatidylinositol (GPI)-anchor biosynthesis - Pyxicephalus adspersus (African bullfrog)
KEGG pathway pads00563
Organism: Pyxicephalus adspersus (African bullfrog) (Eukaryotes > Animals > Amphibians > Anura)
Projected from a reference pathway through KEGG orthologs, so not all of it need apply to this organism.
Only part of this genome's gene assignments is listed here.
Class: Metabolism > Glycan biosynthesis and metabolism

Cell surface proteins can be attached to the cell membrane via the glycolipid structure called glycosylphosphatidylinositol (GPI) anchor. Hundreds of GPI-anchored proteins have been identified in many eukaryotes ranging from protozoa and fungi to mammals. All protein-linked GPI anchors share a common core structure, characterized by the substructure Man (a1-4) GlcN (a1-6) myo-inositol-1P-lipid. Biosynthesis of GPI anchors proceeds in three stages: (i) preassembly of a GPI precursor in the ER membrane, (ii) attachment of the GPI to the C-terminus of a newly synthesized protein in the lumen of the ER, and (iii) lipid remodeling and/or carbohydrate side-chain modifications in the ER and the Golgi. Defects of GPI anchor biosynthesis gene result in a genetic disorder, paroxysmal nocturnal hemoglobinuria.

GPI-anchor biosynthesis, core oligosaccharide (module M00065, partly present)
Step 1: 1-Phosphatidyl-D-myo-inositol => (GlcNAc)1 (Ino-P)1. UDP-N-acetyl-D-glucosamine + 1-Phosphatidyl-D-myo-inositol <=> UDP + G00143 (R05916, EC 2.4.1.198). Catalysed by phosphatidylinositol N-acetylglucosaminyltransferase subunit A: PIGA (140344273); phosphatidylinositol N-acetylglucosaminyltransferase subunit H: PIGH (140343576); phosphatidylinositol N-acetylglucosaminyltransferase subunit C: PIGC (140336674); phosphatidylinositol N-acetylglucosaminyltransferase subunit Q: PIGQ (140335143); phosphatidylinositol N-acetylglucosaminyltransferase subunit P: PIGP (140321565); dolichol phosphate-mannose biosynthesis regulatory protein: DPM2 (140343646); phosphatidylinositol N-acetylglucosaminyltransferase subunit Y: PIGY (140326685).
Step 2: (GlcNAc)1 (Ino-P)1 => (GlcN)1 (Ino-P)1. G00143 + H2O <=> G00144 + Acetate (R05917, EC 3.5.1.89). Catalysed by N-acetylglucosaminylphosphatidylinositol deacetylase: PIGL (140344093).
Step 3: (GlcN)1 (Ino-P)1 => (GlcN)1 (Ino(acyl)-P)1. Reaction R05918.
Step 4: (GlcN)1 (Ino(acyl)-P)1 => (GlcN)1 (Ino(acyl)-P)1 (Man)1. Dolichyl phosphate D-mannose + G00145 <=> Dolichyl phosphate + G00146 (R05919, EC 2.4.1.-). Catalysed by GPI mannosyltransferase 1 subunit M: PIGM (140331170); GPI mannosyltransferase 1 subunit X: PIGX (140328229).
Step 5: (GlcN)1 (Ino(acyl)-P)1 (Man)1 <=> (GlcN)1 (Ino(acyl)-P)1 (Man)2. G00146 + Dolichyl phosphate D-mannose <=> G13128 + Dolichyl phosphate (R12350, EC 2.4.1.-). Catalysed by GPI mannosyltransferase 2: PIGV (140344019).
Step 6: (GlcN)1 (Ino(acyl)-P)1 (Man)2 <=> (GlcN)1 (Ino(acyl)-P)1 (Man)2 (EtN)1 (P)1. G13128 + Phosphatidylethanolamine <=> G00148 + 1,2-Diacyl-sn-glycerol (R12351, EC 2.7.-.-). Catalysed by GPI ethanolamine phosphate transferase 1: PIGN (140331098).
Step 7: (GlcN)1 (Ino(acyl)-P)1 (Man)2 (EtN)1 (P)1 => (GlcN)1 (Ino(acyl)-P)1 (Man)3 (EtN)1 (P)1. Dolichyl phosphate D-mannose + G00148 <=> Dolichyl phosphate + G00149 (R05922, EC 2.4.1.-). Catalysed by GPI mannosyltransferase 3: PIGB (140324445).
Step 8: (GlcN)1 (Ino(acyl)-P)1 (Man)3 (EtN)1 (P)1 => (GlcN)1 (Ino(acyl)-P)1 (Man)3 (EtN)2 (P)2. Phosphatidylethanolamine + G00149 <=> 1,2-Diacyl-sn-glycerol + G13044 (R08107, EC 2.7.-.-). Catalysed by GPI ethanolamine phosphate transferase 2/3 subunit F: PIGF (140329457).
Step 9: (GlcN)1 (Ino(acyl)-P)1 (Man)3 (EtN)2 (P)2 => (GlcN)1 (Ino(acyl)-P)1 (Man)3 (EtN)3 (P)3. Phosphatidylethanolamine + G13044 <=> 1,2-Diacyl-sn-glycerol + G13152 (R12702, EC 2.7.-.-). Catalysed by GPI ethanolamine phosphate transferase 2/3 subunit F: PIGF; ethanolamine phosphate transferase 2 subunit G: PIGG (140326433).

GPI-anchor remodeling (module M00983, partly present)
Step 1: C22970 => C22971. C22970 + H2O <=> C22971 + Hexadecanoic acid (R13398, EC 3.-.-.-). Catalysed by GPI inositol-deacylase: PGAP1 (140336099).
Step 2: C22971 => C22963. C22971 + H2O <=> C22963 + Ethanolamine phosphate (R13399, EC 3.1.-.-). Catalysed by ethanolamine phosphate phosphodiesterase: MPPE1 (140330891).
Step 3: C22963 => C22964. C22963 + H2O <=> C22964 + Unsaturated fatty acid (R13394, EC 3.1.1.-). Catalysed by post-GPI attachment to proteins factor 3: PGAP3 (140333314).
Step 4: C22964 => C22965. Reaction R13396.

Further reactions
* Dolichyl phosphate D-mannose + (GlcN)1 (Ino(acyl)-P)1 (Man)3 (EtN)1 (P)1 => (GlcN)1 (Ino(acyl)-P)1 (Man)4 (EtN)1 (P)1. Dolichyl phosphate D-mannose + G00149 <=> Dolichyl phosphate + G00140 (R07129, EC 2.4.1.-). Catalysed by GPI mannosyltransferase 4: PIGZ (140328521).
* (GlcN)1 (Ino(acyl)-P)1 (Man)4 (EtN)1 (P)1 + Phosphatidylethanolamine => (GlcN)1 (Ino(acyl)-P)1 (Man)4 (EtN)2 (P)2. Phosphatidylethanolamine + G00140 <=> 1,2-Diacyl-sn-glycerol + G00141 (R05923, EC 2.7.-.-). Catalysed by GPI ethanolamine phosphate transferase 2/3 subunit F: PIGF.
* (GlcN)1 (Ino(acyl)-P)1 (Man)4 (EtN)2 (P)2 + Phosphatidylethanolamine => (GlcN)1 (Ino(acyl)-P)1 (Man)4 (EtN)3 (P)3. Phosphatidylethanolamine + G00141 <=> 1,2-Diacyl-sn-glycerol + G00151 (R05924, EC 2.7.-.-). Catalysed by GPI ethanolamine phosphate transferase 2/3 subunit F: PIGF; ethanolamine phosphate transferase 2 subunit G: PIGG.
* C22972 => Hexadecanoic acid + C22966. C22972 + H2O <=> C22966 + Hexadecanoic acid (R12687, EC 3.-.-.-). Catalysed by GPI inositol-deacylase: PGAP1.
* C22966 => C22967. C22966 + H2O <=> C22967 + Unsaturated fatty acid (R13395, EC 3.1.1.-). Catalysed by post-GPI attachment to proteins factor 3: PGAP3.
* (GlcN)1 (Man)3 (EtN)2 (P)2 (protein)1 (Ino-P)1 => (GalNAc)1 (GlcN)1 (Man)3 (EtN)2 (P)2 (protein)1 (Ino-P)1. UDP-N-acetyl-D-galactosamine + G13046 <=> UDP + G13350 (R13390). Catalysed by post-GPI attachment to proteins factor 4: PGAP4 (140339987).
* (GalNAc)1 (GlcN)1 (Man)3 (EtN)2 (P)2 (protein)1 (Ino-P)1 => (Gal)1 (GalNAc)1 (GlcN)1 (Man)3 (EtN)2 (P)2 (protein)1 (Ino-P)1. UDP-D-galactose + G13350 <=> UDP + G13351 (R13391, EC 2.4.1.62). Catalysed by ganglioside galactosyltransferase: B3GALT4 (140343096).

Other genes on the map
* GPAA1 (140330437): GPI-anchor transamidase subunit GAA1 [K05289]
* PIGK (140336426): GPI-anchor transamidase subunit K [K05290]
* PIGS (140343454): GPI-anchor transamidase subunit S [K05291]
* PIGT (140325688): GPI-anchor transamidase subunit T [K05292]
* PIGU (140325708): GPI-anchor transamidase subunit U [K05293]
